Organism: Actibacterium mucosum KCTC 23349. Proteins placed by automatic annotation (unreviewed entries).

Sub-pathway: lipid IV(A) from (3R)-3-hydroxytetradecanoyl-[acyl-carrier-protein] and UDP-N-acetyl-alpha-D-glucosamine
Step 1 of 6: acyl-[acyl-carrier-protein]--UDP-N-acetylglucosamine O-acyltransferase (EC 2.3.1.129). Genes: lpxA (ACMU_07995, A0A037ZMK6)
  a (3R)-hydroxyacyl-[ACP] + UDP-N-acetyl-alpha-D-glucosamine = a UDP-3-O-[(3R)-3-hydroxyacyl]-N-acetyl-alpha-D-glucosamine + holo-[ACP] [RHEA:67812]
Step 2 of 6: UDP-3-O-acyl-N-acetylglucosamine deacetylase (EC 3.5.1.108). Genes: lpxC (ACMU_13735, A0A037ZHZ2)
  a UDP-3-O-[(3R)-3-hydroxyacyl]-N-acetyl-alpha-D-glucosamine + H2O = a UDP-3-O-[(3R)-3-hydroxyacyl]-alpha-D-glucosamine + acetate [RHEA:67816]
Step 6 of 6: tetraacyldisaccharide 4'-kinase (EC 2.7.1.130). Genes: lpxK (ACMU_02800, A0A037ZP76)
  a lipid A disaccharide + ATP = a lipid IVA + ADP + H(+) [RHEA:67840]

Pathway: lipid IV(A) biosynthesis (glycolipid biosynthesis) in Actibacterium mucosum KCTC 23349.
